Alanine, aspartate and glutamate metabolism - Pontibacillus chungwhensis
KEGG pathway pchu00250
Organism: Pontibacillus chungwhensis (Prokaryotes > Bacteria > Bacilli > Pontibacillus)
Projected from a reference pathway through KEGG orthologs, so not all of it need apply to this organism.
Class: Metabolism > Amino acid metabolism

## GABA (gamma-Aminobutyrate) shunt (module M00027, partly present)
(1) L-Glutamate => 4-Aminobutanoate. Reaction R00261. No gene is listed for this step.
(2) 4-Aminobutanoate <=> Succinate semialdehyde. 4-Aminobutanoate + 2-Oxoglutarate <=> Succinate semialdehyde + L-Glutamate (R01648, EC 2.6.1.19). Catalysed by 4-aminobutyrate aminotransferase: QNI29_17595.
(3) Succinate semialdehyde => Succinate. Succinate semialdehyde + NAD+ + H2O <=> Succinate + NADH + H+ (R00713, EC 1.2.1.16). Catalysed by succinate-semialdehyde dehydrogenase / glutarate-semialdehyde dehydrogenase: QNI29_10820. Alternatively: Succinate semialdehyde + NADP+ + H2O <=> Succinate + NADPH + H+ (R00714, EC 1.2.1.16, 1.2.1.79). Catalysed by succinate-semialdehyde dehydrogenase / glutarate-semialdehyde dehydrogenase: QNI29_10820.

## Further reactions
- L-Glutamate <=> Ammonia + 2-Oxoglutarate. L-Glutamate + NAD+ + H2O <=> 2-Oxoglutarate + Ammonia + NADH + H+ (R00243, EC 1.4.1.2). Catalysed by glutamate dehydrogenase: QNI29_11675, QNI29_19915, QNI29_20695.
- L-Glutamate <=> Ammonia + 2-Oxoglutarate. L-Glutamate + NADP+ + H2O <=> 2-Oxoglutarate + Ammonia + NADPH + H+ (R00248, EC 1.4.1.13). Catalysed by glutamate synthase (NADPH) large chain: QNI29_03115.
- L-Glutamine + 2-Oxoglutarate => L-Glutamate. 2 L-Glutamate + NADP+ <=> L-Glutamine + 2-Oxoglutarate + NADPH + H+ (R00114, EC 1.4.1.13). Catalysed by glutamate synthase (NADPH) large chain: QNI29_03115.
- L-Glutamate => L-Glutamine. ATP + L-Glutamate + Ammonia <=> ADP + Orthophosphate + L-Glutamine (R00253, EC 6.3.1.2). Catalysed by glutamine synthetase: glnA (QNI29_10440), glnA (QNI29_16560).
- L-Glutamine => Ammonia + L-Glutamate. L-Glutamine + H2O <=> L-Glutamate + Ammonia (R00256, EC 3.5.1.2, 6.3.5.5). Catalysed by glutaminase: glsA (QNI29_02550), glsA (QNI29_09265); carbamoyl-phosphate synthase large subunit: carB (QNI29_09635), carB (QNI29_13810); carbamoyl-phosphate synthase small subunit: QNI29_09630, QNI29_13815; phosphoribosylformylglycinamidine synthase subunit PurQ / glutaminase: purQ (QNI29_01990).
- L-Glutamine => Carbamoyl phosphate. 2 ATP + L-Glutamine + HCO3- + H2O <=> 2 ADP + Orthophosphate + L-Glutamate + Carbamoyl phosphate (R00575, EC 6.3.5.5). Catalysed by carbamoyl-phosphate synthase large subunit: carB; carbamoyl-phosphate synthase small subunit: QNI29_09630, QNI29_13815.
- 2-Oxoglutaramate => 2-Oxoglutarate. 2-Oxoglutaramate + H2O <=> 2-Oxoglutarate + Ammonia (R00269, EC 3.5.1.3). Catalysed by omega-amidase: QNI29_11000.
- L-Glutamine => D-Glucosamine 6-phosphate. L-Glutamine + D-Fructose 6-phosphate <=> L-Glutamate + D-Glucosamine 6-phosphate (R00768, EC 2.6.1.16). Catalysed by glutamine---fructose-6-phosphate transaminase (isomerizing): glmS (QNI29_01060), glmS (QNI29_07000).
- L-Glutamine => 5-Phosphoribosylamine. 5-Phosphoribosylamine + Diphosphate + L-Glutamate <=> L-Glutamine + 5-Phospho-alpha-D-ribose 1-diphosphate + H2O (R01072, EC 2.4.2.14). Catalysed by amidophosphoribosyltransferase: purF (QNI29_02000).
- (S)-1-Pyrroline-5-carboxylate <=> L-Glutamate. (S)-1-Pyrroline-5-carboxylate + NAD+ + 2 H2O <=> L-Glutamate + NADH + H+ (R00707, EC 1.2.1.88). Catalysed by 1-pyrroline-5-carboxylate dehydrogenase: pruA (QNI29_17320).
- (S)-1-Pyrroline-5-carboxylate <=> L-Glutamate. (S)-1-Pyrroline-5-carboxylate + NADP+ + 2 H2O <=> L-Glutamate + NADPH + H+ (R00708, EC 1.2.1.88). Catalysed by 1-pyrroline-5-carboxylate dehydrogenase: pruA.
- Pyruvate => L-Alanine. L-Alanine + NAD+ + H2O <=> Pyruvate + Ammonia + NADH + H+ (R00396, EC 1.4.1.1). Catalysed by alanine dehydrogenase: ald (QNI29_15930), ald (QNI29_17550).
- 2-Oxosuccinamate => Oxaloacetate. 2-Oxosuccinamate + H2O <=> Oxaloacetate + Ammonia (R00348, EC 3.5.1.3). Catalysed by omega-amidase: QNI29_11000.
- L-Aspartate <=> Oxaloacetate. L-Aspartate + 2-Oxoglutarate <=> Oxaloacetate + L-Glutamate (R00355, EC 2.6.1.1). Catalysed by aspartate aminotransferase: QNI29_11380.
- L-Aspartate => Oxaloacetate. L-Aspartate + H2O + Oxygen <=> Oxaloacetate + Ammonia + Hydrogen peroxide (R00357, EC 1.4.3.16). Catalysed by L-aspartate oxidase: nadB (QNI29_20220).
- L-Asparagine => L-Aspartate. L-Asparagine + H2O <=> L-Aspartate + Ammonia (R00485, EC 3.5.1.1). Catalysed by L-asparaginase: QNI29_11665.
- L-Aspartate => Fumarate. L-Aspartate <=> Fumarate + Ammonia (R00490, EC 4.3.1.1). Catalysed by aspartate ammonia-lyase: aspA (QNI29_01855).
- L-Aspartate <=> L-Asparagine. ATP + L-Aspartate + L-Glutamine + H2O <=> AMP + Diphosphate + L-Asparagine + L-Glutamate (R00578, EC 6.3.5.4). Catalysed by asparagine synthase (glutamine-hydrolysing): asnB (QNI29_04780), asnB (QNI29_16420), asnB (QNI29_20275).
- L-Aspartate => N6-(1,2-Dicarboxyethyl)-AMP. GTP + IMP + L-Aspartate <=> GDP + Orthophosphate + N6-(1,2-Dicarboxyethyl)-AMP (R01135, EC 6.3.4.4). Catalysed by adenylosuccinate synthase: QNI29_20765.
- N6-(1,2-Dicarboxyethyl)-AMP => Fumarate. N6-(1,2-Dicarboxyethyl)-AMP <=> Fumarate + AMP (R01083, EC 4.3.2.2). Catalysed by adenylosuccinate lyase: purB (QNI29_01960).
- L-Aspartate => N-Carbamoyl-L-aspartate. Carbamoyl phosphate + L-Aspartate <=> Orthophosphate + N-Carbamoyl-L-aspartate (R01397, EC 2.1.3.2). Catalysed by aspartate carbamoyltransferase catalytic subunit: QNI29_09620.
- L-Aspartate => N-(L-Arginino)succinate. ATP + L-Citrulline + L-Aspartate <=> AMP + Diphosphate + N-(L-Arginino)succinate (R01954, EC 6.3.4.5). Catalysed by argininosuccinate synthase: QNI29_03270.
- N-(L-Arginino)succinate => Fumarate. N-(L-Arginino)succinate <=> Fumarate + L-Arginine (R01086, EC 4.3.2.1). Catalysed by argininosuccinate lyase: argH (QNI29_03275).
